IMP biosynthesis via salvage pathway in Schleiferilactobacillus shenzhenensis LY-73

Class: Purine metabolism. Proteins placed by automatic annotation (unreviewed entries).

Sub-pathway: IMP from hypoxanthine
Step 1 of 1: hypoxanthine phosphoribosyltransferase (EC 2.4.2.8). Genes: L248_1809 (U4TPV7)
  IMP + diphosphate = hypoxanthine + 5-phospho-alpha-D-ribose 1-diphosphate [RHEA:17973]
  GMP + diphosphate = guanine + 5-phospho-alpha-D-ribose 1-diphosphate [RHEA:25424]
